L-proline degradation into L-glutamate in Pseudomonas kairouanensis

Class: Amino-acid degradation. Proteins placed by automatic annotation (unreviewed entries).

Sub-pathway: L-glutamate from L-proline
Step 2 of 2: L-glutamate gamma-semialdehyde dehydrogenase (EC 1.2.1.88). Genes: pruA (DYL59_12425, A0A4Z0ARL0)
  L-glutamate 5-semialdehyde + NAD(+) + H2O = L-glutamate + NADH + 2 H(+) [RHEA:30235]
Step 2 of 2: L-glutamate gamma-semialdehyde dehydrogenase (EC 1.2.1.88); proline dehydrogenase (EC 1.5.5.2). Genes: DYL59_27295 (A0A4Z0ADS4)
  L-glutamate 5-semialdehyde + NAD(+) + H2O = L-glutamate + NADH + 2 H(+) [RHEA:30235]
  L-proline + a quinone = (S)-1-pyrroline-5-carboxylate + a quinol + H(+) [RHEA:23784]
